EMBL GEMs Rhodococcus kyotonensis KB10: Histidine metabolism
Organism: Rhodococcus kyotonensis KB10
11 reactions and 13 genes.
The model file names no subsystems; reactions are grouped by the subsystem or pathway that their identifiers have in BiGG, VMH, KEGG or MetaCyc, so a group may be only a fragment of its pathway.

reaction | equation | compartment | EC | gene rule | PMID
ALLTAHr: Allantoate amidinohydrolase  reversible | Allantoate + H2O <-> (-)-Ureidoglycolate + Urea | cytosol | 3.5.3.4 | WP_068423240.1 | -
PRPPS: Phosphoribosylpyrophosphate synthetase | ATP + Alpha-D-Ribose 5-phosphate <-> AMP + H+ + 5-Phospho-alpha-D-ribose 1-diphosphate | cytosol | 2.7.6.1 | WP_084423662.1 | -
ATPPRT: ATP phosphoribosyltransferase | ATP + 5-Phospho-alpha-D-ribose 1-diphosphate -> Diphosphate + 1-(5-Phosphoribosyl)-ATP | cytosol | 2.4.2.17 | WP_068425873.1 | -
PRATPP: Phosphoribosyl-ATP pyrophosphatase | H2O + 1-(5-Phosphoribosyl)-ATP -> H+ + Diphosphate + 1-(5-Phosphoribosyl)-AMP | cytosol | 3.6.1.31 | WP_068425875.1 | -
PRAMPC: Phosphoribosyl-AMP cyclohydrolase | H2O + 1-(5-Phosphoribosyl)-AMP -> 1-(5-Phosphoribosyl)-5-[(5-phosphoribosylamino)methylideneamino]imidazole-4-carboxamide | cytosol | 3.5.4.19 | WP_068420782.1 | -
PRMICI: 1-(5-phosphoribosyl)-5-[(5-phosphoribosylamino)methylideneamino)imidazole-4-carboxamide isomerase | 1-(5-Phosphoribosyl)-5-[(5-phosphoribosylamino)methylideneamino]imidazole-4-carboxamide <-> 5-[(5-phospho-1-deoxyribulos-1-ylamino)methylideneamino]-1-(5-phosphoribosyl)imidazole-4-carboxamide | cytosol | 5.3.1.16 | WP_068420775.1 | -
IG3PS: Imidazole-glycerol-3-phosphate synthase | L-Glutamine + 5-[(5-phospho-1-deoxyribulos-1-ylamino)methylideneamino]-1-(5-phosphoribosyl)imidazole-4-carboxamide -> 5-Amino-1-(5-Phospho-D-ribosyl)imidazole-4-carboxamide + D-erythro-1-(Imidazol-4-yl)glycerol 3-phosphate + L-Glutamate + H+ | cytosol | 4.1.3.- | WP_068420779.1 | -
IGPDH: Imidazoleglycerol-phosphate dehydratase | D-erythro-1-(Imidazol-4-yl)glycerol 3-phosphate -> H2O + 3-(Imidazol-4-yl)-2-oxopropyl phosphate | cytosol | 4.2.1.19 | WP_068420769.1 | -
HSTPT: Histidinol-phosphate transaminase | L-Glutamate + 3-(Imidazol-4-yl)-2-oxopropyl phosphate -> 2-Oxoglutarate + L-Histidinol phosphate | cytosol | 2.6.1.9 | WP_068420543.1 or WP_068420768.1 or WP_068423468.1 | -
HISTP: Histidinol-phosphatase | H2O + L-Histidinol phosphate -> L-Histidinol + Phosphate | cytosol | 3.1.3.15 | WP_084423941.1 | -
HISTD: Histidinol dehydrogenase | H2O + L-Histidinol + 2 Nicotinamide adenine dinucleotide -> 3 H+ + L-Histidine + 2 Nicotinamide adenine dinucleotide - reduced | cytosol | 1.1.1.23 | WP_068420766.1 | -